Protoporphyrin-IX biosynthesis in Cryobacterium psychrophilum

Class: Porphyrin-containing compound metabolism. Proteins placed by automatic annotation (unreviewed entries).

Sub-pathway: 5-aminolevulinate from L-glutamyl-tRNA(Glu)
Step 1 of 2: glutamyl-tRNA reductase (EC 1.2.1.70). Genes: hemA (E3T53_11825, A0A4Y8KQX0)
  (S)-4-amino-5-oxopentanoate + tRNA(Glu) + NADP(+) = L-glutamyl-tRNA(Glu) + NADPH + H(+) [RHEA:12344]
Step 2 of 2: glutamate-1-semialdehyde 2,1-aminomutase (EC 5.4.3.8). Genes: hemL (E3T53_11880, A0A4Y8KQS2)
  (S)-4-amino-5-oxopentanoate = 5-aminolevulinate [RHEA:14265]

Sub-pathway: coproporphyrinogen-III from 5-aminolevulinate
Step 1 of 4: porphobilinogen synthase (EC 4.2.1.24). Genes: hemB (E3T53_11875, A0A4Y8KKZ4)
  2 5-aminolevulinate = porphobilinogen + 2 H2O + H(+) [RHEA:24064]
Step 3 of 4: uroporphyrinogen-III synthase (EC 4.2.1.75). Genes: E3T53_11870 (A0A4Y8KNE9)
  hydroxymethylbilane = uroporphyrinogen III + H2O [RHEA:18965]
Step 4 of 4: uroporphyrinogen decarboxylase (EC 4.1.1.37). Genes: hemE (E3T53_11830, A0A4Y8KLY6)
  uroporphyrinogen III + 4 H(+) = coproporphyrinogen III + 4 CO2 [RHEA:19865]
